L-tryptophan biosynthesis in Exophiala oligosperma

Class: Amino-acid biosynthesis. Proteins placed by automatic annotation (unreviewed entries).

Sub-pathway: L-tryptophan from chorismate
Step 4 of 5: indole-3-glycerol-phosphate synthase (EC 4.1.1.48); phosphoribosylanthranilate isomerase (EC 5.3.1.24); anthranilate synthase (EC 4.1.3.27). Genes: PV06_06385 (A0A0D2DKE1)
  1-(2-carboxyphenylamino)-1-deoxy-D-ribulose 5-phosphate + H(+) = (1S,2R)-1-C-(indol-3-yl)glycerol 3-phosphate + CO2 + H2O [RHEA:23476]
  N-(5-phospho-beta-D-ribosyl)anthranilate = 1-(2-carboxyphenylamino)-1-deoxy-D-ribulose 5-phosphate [RHEA:21540]
  chorismate + L-glutamine = anthranilate + pyruvate + L-glutamate + H(+) [RHEA:21732]
Step 5 of 5: tryptophan synthase (EC 4.2.1.20). Genes: PV06_11077 (A0A0D2DLR4), PV06_03519 (A0A0D2DRT8)
  (1S,2R)-1-C-(indol-3-yl)glycerol 3-phosphate + L-serine = D-glyceraldehyde 3-phosphate + L-tryptophan + H2O [RHEA:10532]

Not placed at a step:
Other members. Genes: PV06_04002 (A0A0D2C764)
